Novobiocin biosynthesis - Vreelandella olivaria
KEGG pathway hol00401
Organism: Vreelandella olivaria (Prokaryotes > Bacteria > other Gammaproteobacteria > Vreelandella)
The steps and any description are KEGG's general ones. This genome's genes are matched to them by orthology.
Class: Metabolism > Biosynthesis of other secondary metabolites

Reactions:
- L-Tyrosine <=> 3-(4-Hydroxyphenyl)pyruvate. L-Tyrosine + 2-Oxoglutarate <=> 3-(4-Hydroxyphenyl)pyruvate + L-Glutamate (R00734, EC 2.6.1.9). Catalysed by histidinol-phosphate aminotransferase: HORIV_23210, HORIV_57350.
- Prephenate => 3-(4-Hydroxyphenyl)pyruvate. Prephenate + NAD+ <=> 3-(4-Hydroxyphenyl)pyruvate + CO2 + NADH + H+ (R01728, EC 1.3.1.12). Catalysed by cyclohexadieny/prephenate dehydrogenase: HORIV_30790.
